XMP biosynthesis via de novo pathway in Micrococcus luteus NCTC 2665

Class: Purine metabolism. Proteins placed by automatic annotation (unreviewed entries).

Sub-pathway: XMP from IMP
Step 1 of 1: IMP dehydrogenase (EC 1.1.1.205). Genes: guaB (Mlut_16510, C5CBZ8)
  IMP + NAD(+) + H2O = XMP + NADH + H(+) [RHEA:11708]
